# Enzyme classification > EC_1 oxidoreductases > EC_1 > 14 oxidoreductase acting on paired donor with incorporation or reduction of molecular oxygen

Organism: Ostreococcus lucimarinus
Source: MapMan bin assignment (Mercator4 X4, Ensembl Plants 39)

Genes assigned to this bin (14):
OSTLU_8826 OSTLU_17574 OSTLU_18900 OSTLU_47300 OSTLU_18007 OSTLU_51291 OSTLU_39543 OSTLU_31624 OSTLU_30690 OSTLU_42499 OSTLU_32745 OSTLU_36774 OSTLU_1824 OSTLU_29177

Identifier: 50.1.13
Parent bin: Enzyme classification > EC_1 oxidoreductases
